MapMan bin: Protein modification > phosphorylation > atypical protein kinase (RIO)
Species: Petunia axillaris
Database: MapMan bin assignment (PLAZA 5.0)
Identifier: 18.4.21
Parent bin: Protein modification > phosphorylation

Genes assigned to this bin (2):
- Peaxi162Scf00119g00520
- Peaxi162Scf00586g00512
